One subsystem of AGORA2 Fournierella massiliensis DSM 100451, a genome-scale metabolic model of Fournierella massiliensis DSM 100451, version 2.01: 11 reactions and 14 genes.

reaction | equation | compartment | EC | gene rule | PMID
3-deoxy-D-arabino-heptulosonate 7-phosphate synthetase | D-Erythrose 4-phosphate + H2O + Phosphoenolpyruvate → 2-Dehydro-3-deoxy-D-arabino-heptonate 7-phosphate + phosphate | cytosol | 4.1.2.15 | BN3267_RS04265 or BN3267_RS01640 | -
3-dehydroquinate synthase | 2-Dehydro-3-deoxy-D-arabino-heptonate 7-phosphate → 3-Dehydroquinate + phosphate | cytosol | 4.2.3.4 | BN3267_RS04285 | -
3-dehydroquinate dehydratase, irreversible | 3-Dehydroquinate → 3-Dehydroshikimate + H2O | cytosol | 4.2.1.10 | BN3267_RS04270 | -
shikimate dehydrogenase | 3-Dehydroshikimate + H+ + NADPH ⇌ NADP+ + Shikimate | cytosol | 1.1.1.25 | - | -
shikimate kinase | ATP + Shikimate → ADP + H+ + Shikimate 5-phosphate | cytosol | 2.7.1.71 | BN3267_RS04275 | -
3-phosphoshikimate 1-carboxyvinyltransferase | Phosphoenolpyruvate + Shikimate 5-phosphate ⇌ 5-O-(1-Carboxyvinyl)-3-phosphoshikimate + phosphate | cytosol | 2.5.1.19 | BN3267_RS04260 | -
chorismate synthase | 5-O-(1-Carboxyvinyl)-3-phosphoshikimate → chorismate + phosphate | cytosol | 4.2.3.5 | BN3267_RS04280 | -
chorismate mutase | chorismate → Prephenate | cytosol | 5.4.99.5 | BN3267_RS04290 or BN3267_RS04290 | -
prephenate dehydratase | H+ + Prephenate → CO2 + H2O + keto-phenylpyruvate | cytosol | 4.2.1.51 | BN3267_RS04290 or BN3267_RS04290 | -
Phenylalanine Transaminase | 2-Oxoglutarate + L-phenylalanine ⇌ L-glutamate + keto-phenylpyruvate | cytosol | 2.6.1.1, 2.6.1.42, 2.6.1.5, 2.6.1.57, 2.6.1.58, 2.6.1.9 | BN3267_RS00645 or (BN3267_RS01260 or BN3267_RS10975 or BN3267_RS03525 or BN3267_RS04475) | -
4-hydroxy-2-oxopentanoate aldolase | 4-Hydroxy-2-oxopentanoate → Acetaldehyde + Pyruvate | cytosol | 4.1.3.39 | BN3267_RS03775 | -

Genes: BN3267_RS04290, BN3267_RS04280, BN3267_RS04265, BN3267_RS01640, BN3267_RS04285, BN3267_RS04270, BN3267_RS03775, BN3267_RS00645, BN3267_RS01260, BN3267_RS10975, BN3267_RS03525, BN3267_RS04475, BN3267_RS04260, BN3267_RS04275

Subsystem: Phenylalanine metabolism